Carbohydrate-active enzymes of one genome, by CAZy family (locus or protein name [GenBank protein]).
Glycoside Hydrolases (GH) in 35 proteins; GlycosylTransferases (GT) in 19 proteins; Polysaccharide Lyases (PL) in 1 proteins; Carbohydrate Esterases (CE) in 3 proteins; Carbohydrate-Binding Modules (CBM) in 11 proteins

GH1 (4): MCPGFBBE_00471 (LacG) [QTZ58371.1]; MCPGFBBE_01259 (Gmud_1) [QTZ59154.1]; MCPGFBBE_01519 (Gmud_2) [QTZ59413.1]; MCPGFBBE_01340 (BglH) [QTZ59235.1]
GH2 (2): MCPGFBBE_01510 (LacZ) [QTZ59404.1]; MCPGFBBE_00675 (UidA) [QTZ58575.1]
GH3 (1): MCPGFBBE_00682 (Nag3) [QTZ58582.1]
GH13 (3): MCPGFBBE_01808 (DexB) [QTZ59665.1]; MCPGFBBE_01377 (AmyS) [QTZ59272.1]; MCPGFBBE_01737 (AmyE) [QTZ59613.1]
GH13+CBM20 (1): MCPGFBBE_01240 (AmyA) [QTZ59135.1]
GH16+CBM40+GH33 (1): MCPGFBBE_01392 [QTZ59287.1]
GH18 (1): MCPGFBBE_00378 [QTZ58279.1]
GH23 (1): MCPGFBBE_01003 [QTZ58901.1]
GH25 (1): MCPGFBBE_00716 [QTZ58616.1]
GH32 (1): MCPGFBBE_00376 (ScrB) [QTZ58277.1]
GH35 (2): MCPGFBBE_01391 (Bga_2) [QTZ59286.1]; MCPGFBBE_00748 (Bga_1) [QTZ58648.1]
GH38 (1): MCPGFBBE_01523 (MngB) [QTZ59417.1]
GH73 (3): MCPGFBBE_00412 (LytG) [QTZ58313.1]; MCPGFBBE_01084 [QTZ58982.1]; MCPGFBBE_01074 [QTZ58972.1]
GH77 (1): MCPGFBBE_01232 (MalQ) [QTZ59127.1]
GH84 (1): MCPGFBBE_01520 [QTZ59414.1]
GH88 (1): MCPGFBBE_01282 (UgL) [QTZ59177.1]
GH92 (1): MCPGFBBE_01518 [QTZ59412.1]
GH125 (1): MCPGFBBE_01522 [QTZ59416.1]
GH170 (1): MCPGFBBE_01258 [QTZ59153.1]
GHnc (2): MCPGFBBE_00384 [QTZ58285.1]; MCPGFBBE_01961 [QTZ59814.1]
GT2 (6): MCPGFBBE_00236 (ArnC) [QTZ58137.1]; MCPGFBBE_00840 [QTZ58739.1]; MCPGFBBE_00842 (Ppm1) [QTZ58741.1]; MCPGFBBE_00825 [QTZ58724.1]; MCPGFBBE_01384 [QTZ59279.1]; MCPGFBBE_00837 [QTZ58736.1]
GT4 (4): MCPGFBBE_01376 (DgS) [QTZ59271.1]; MCPGFBBE_00836 [QTZ58735.1]; MCPGFBBE_00846 (MgtA) [QTZ58745.1]; MCPGFBBE_01375 [QTZ59270.1]
GT5 (1): MCPGFBBE_00789 (GlgA) [QTZ58688.1]
GT28 (1): MCPGFBBE_00591 (MurG) [QTZ58491.1]
GT35 (2): MCPGFBBE_00790 (Glgp_1) [QTZ58689.1]; MCPGFBBE_01231 (Glgp_2) [QTZ59126.1]
GT51 (3): MCPGFBBE_00202 (Mtga_2) [QTZ58103.1]; MCPGFBBE_00139 (Mtga_1) [QTZ58041.1]; MCPGFBBE_01583 (PonA) [QTZ59466.1]
GT119 (2): MCPGFBBE_00723 (FtsW) [QTZ58623.1]; MCPGFBBE_00773 (RodA) [QTZ58672.1]
CE4 (1): MCPGFBBE_00661 (PgdA) [QTZ58561.1]
CE7 (1): MCPGFBBE_00289 (CaH) [QTZ58190.1]
CE9 (1): MCPGFBBE_00485 (AgaA) (fragment) [QTZ58385.1]
CBM34+GH13 (1): MCPGFBBE_01241 [QTZ59136.1]
CBM41+CBM41+CBM48+GH13 (1): MCPGFBBE_00818 (Glgx_2) [QTZ58717.1]
CBM41+CBM48+GH13 (1): MCPGFBBE_00785 (Glgx_1) [QTZ58684.1]
CBM48+GH13 (1): MCPGFBBE_00786 (GlgB) [QTZ58685.1]
CBM51+CBM32 (1): MCPGFBBE_00224 [QTZ58125.1]
CBM70+PL8 (1): MCPGFBBE_01276 (HylB) [QTZ59171.1]

Name of this entry: Streptococcus equi subsp. zooepidemicus SEZ18.